CMP-3-deoxy-D-manno-octulosonate biosynthesis in Oceanicoccus sagamiensis

Class: Nucleotide-sugar biosynthesis. Proteins placed by automatic annotation (unreviewed entries).

Sub-pathway: CMP-3-deoxy-D-manno-octulosonate from 3-deoxy-D-manno-octulosonate and CTP
Step 1 of 1: 3-deoxy-manno-octulosonate cytidylyltransferase (EC 2.7.7.38). Genes: kdsB (BST96_18050, A0A1X9NCS4)
  3-deoxy-alpha-D-manno-oct-2-ulosonate + CTP = CMP-3-deoxy-beta-D-manno-octulosonate + diphosphate [RHEA:23448]
